Organism: Haliangium ochraceum DSM 14365. Proteins placed by automatic annotation (unreviewed entries).

Sub-pathway: S-adenosylmethioninamine from S-adenosyl-L-methionine
Step 1 of 1: adenosylmethionine decarboxylase (EC 4.1.1.50). Genes: speH (Hoch_4704, D0LRG6)
  S-adenosyl-L-methionine + H(+) = S-adenosyl 3-(methylsulfanyl)propylamine + CO2 [RHEA:15981]

Pathway: S-adenosylmethioninamine biosynthesis (amine and polyamine biosynthesis) in Haliangium ochraceum DSM 14365.
